One subsystem of EMBL GEMs Janibacter hoylei PVAS 1, a genome-scale metabolic model of Janibacter hoylei PVAS 1: 55 reactions and 29 genes.
The model file names no subsystems; reactions are grouped by the subsystem or pathway that their identifiers have in BiGG, VMH, KEGG or MetaCyc, so a group may be only a fragment of its pathway.

1. D-alanine-D-alanine ligase (reversible), EC 6.3.2.4
   2 D-Alanine + ATP ⇌ ADP + D-Alanyl-D-alanine + H+ + Phosphate  (cytosol)

2. UDP-N-acetylmuramoyl-L-alanyl-D-glutamyl-meso-2,6-diaminopimeloyl-D-alanyl-D-alanine synthetase, EC 6.3.2.10
   D-Alanyl-D-alanine + ATP + UDP-N-acetylmuramoyl-L-alanyl-D-gamma-glutamyl-meso-2,6-diaminopimelate → ADP + H+ + Phosphate + UDP-N-acetylmuramoyl-L-alanyl-D-glutamyl-meso-2,6-diaminopimeloyl-D-alanyl-D-alanine  (cytosol)
   Genes: WP_007925293.1

3. Phospho-N-acetylmuramoyl-pentapeptide-transferase (meso-2,6-diaminopimelate), EC 2.7.8.13
   Undecaprenyl phosphate + UDP-N-acetylmuramoyl-L-alanyl-D-glutamyl-meso-2,6-diaminopimeloyl-D-alanyl-D-alanine → Undecaprenyl-diphospho-N-acetylmuramoyl-L-alanyl-D-glutamyl-meso-2,6-diaminopimeloyl-D-alanyl-D-alanine + UMP  (cytosol)

4. UDP-N-acetylglucosamine-N-acetylmuramyl-(pentapeptide)pyrophosphoryl-undecaprenol N-acetylglucosamine transferase, EC 2.4.1.227
   UDP-N-acetyl-D-glucosamine + Undecaprenyl-diphospho-N-acetylmuramoyl-L-alanyl-D-glutamyl-meso-2,6-diaminopimeloyl-D-alanyl-D-alanine → H+ + Undecaprenyl-diphospho-N-acetylmuramoyl-(N-acetylglucosamine)-L-ala-D-glu-meso-2,6-diaminopimeloyl-D-ala-D-ala + UDP  (cytosol)
   Genes: WP_007925280.1

5. PBP substrate translocator
   Undecaprenyl-diphospho-N-acetylmuramoyl-(N-acetylglucosamine)-L-ala-D-glu-meso-2,6-diaminopimeloyl-D-ala-D-ala [cytosol] ⇌ Undecaprenyl-diphospho-N-acetylmuramoyl-(N-acetylglucosamine)-L-ala-D-glu-meso-2,6-diaminopimeloyl-D-ala-D-ala [extracellular space]
   Genes: WP_007926596.1

6. Ethanolamine ammonia-lyase, EC 4.3.1.7
   Ethanolamine → Acetaldehyde + Ammonium  (cytosol)

7. Fatty-acid-CoA ligase (decanoate transport via vectoral Co-A coupling)
   ATP [cytosol] + CoA [cytosol] + Decanoate (n-C10:0) [periplasm] + H+ [periplasm] → AMP [cytosol] + Decanoyl-CoA (n-C10:0CoA) [cytosol] + H+ [cytosol] + Diphosphate [cytosol]
   Genes: WP_007925262.1 or WP_007928702.1 or WP_007928972.1

8. Fatty-acid-CoA thioesterase (decanoate), EC 3.1.2.2
   Decanoyl-CoA (n-C10:0CoA) + H2O → CoA + Decanoate (n-C10:0) + H+  (cytosol)
   Genes: WP_083853668.1

9. Acyl-[acyl-carrier-protein] synthetase  (n-C10:0), EC 6.2.1.20
   Acyl carrier protein + ATP + Decanoate (n-C10:0) → AMP + Decanoyl-ACP (n-C10:0ACP) + Diphosphate  (cytosol)
   Genes: WP_007928816.1 or WP_051988106.1

10. 3-oxoacyl-[acyl-carrier-protein] synthase (n-C12:0), EC 2.3.1.86
   Decanoyl-ACP (n-C10:0ACP) + H+ + Malonyl-[acyl-carrier protein] → 3-Oxododecanoyl-[acyl-carrier protein] + Acyl carrier protein + CO2  (cytosol)

11. 3-oxoacyl-[acyl-carrier-protein] reductase (n-C12:0), EC 2.3.1.86
   3-Oxododecanoyl-[acyl-carrier protein] + H+ + NADPH ⇌ (R)-3-Hydroxydodecanoyl-[acyl-carrier protein] + NADP+  (cytosol)
   Genes: WP_007925226.1 or WP_007925770.1 or WP_007926283.1 or WP_007928675.1

12. Acyl-[acyl-carrier-protein] synthetase (n-C14:0), EC 6.2.1.20
   Acyl carrier protein + ATP + Tetradecanoate (n-C14:0) → AMP + Myristoyl-ACP (n-C14:0ACP) + Diphosphate  (cytosol)
   Genes: WP_007928816.1 or WP_051988106.1

13. Acyl-[acyl-carrier-protein] synthetase  (n-C14:1), EC 6.2.1.20
   Acyl carrier protein + ATP + Tetradecenoate (n-C14:1) → AMP + Diphosphate + Cis-tetradec-7-enoyl-[acyl-carrier protein] (n-C14:1)  (cytosol)
   Genes: WP_007928816.1 or WP_051988106.1

14. Acyl-[acyl-carrier-protein] synthetase  (n-C16:0), EC 6.2.1.20
   Acyl carrier protein + ATP + Hexadecanoate (n-C16:0) → AMP + Palmitoyl-ACP (n-C16:0ACP) + Diphosphate  (cytosol)
   Genes: WP_007928816.1 or WP_051988106.1

15. Acyl-[acyl-carrier-protein] synthetase  (n-C16:1)
   Acyl carrier protein + ATP + Hexadecenoate (n-C16:1) → AMP + Cis-hexadec-9-enoyl-[acyl-carrier protein] (n-C16:1) + Diphosphate  (cytosol)
   Genes: WP_007928816.1 or WP_051988106.1

16. Acyl-[acyl-carrier-protein] synthetase  (n-C18:1)
   Acyl carrier protein + ATP + Octadecenoate (n-C18:1) → AMP + Cis-octadec-11-enoyl-[acyl-carrier protein] (n-C18:1) + Diphosphate  (cytosol)
   Genes: WP_007928816.1 or WP_051988106.1

17. Acyl-[acyl-carrier-protein] synthetase  (n-C18:0), EC 6.2.1.20
   Acyl carrier protein + ATP + Octadecanoate (n-C18:0) → AMP + Octadecanoyl-ACP (n-C18:0ACP) + Diphosphate  (cytosol)
   Genes: WP_007928816.1 or WP_051988106.1

18. Acyl-[acyl-carrier-protein] synthetase  (n-C12:0), EC 6.2.1.
   Acyl carrier protein + ATP + Dodecanoate (n-C12:0) → AMP + Dodecanoyl-ACP (n-C12:0ACP) + Diphosphate  (cytosol)
   Genes: WP_007928816.1 or WP_051988106.1

19. Acyl-[acyl-carrier-protein] synthetase  (n-C8:0), EC 6.2.1.
   Acyl carrier protein + ATP + Octanoate (n-C8:0) → AMP + Octanoyl-ACP (n-C8:0ACP) + Diphosphate  (cytosol)
   Genes: WP_007928816.1 or WP_051988106.1

20. 3-oxoacyl-[acyl-carrier-protein] synthase (n-C10:0), EC 2.3.1.86
   H+ + Malonyl-[acyl-carrier protein] + Octanoyl-ACP (n-C8:0ACP) → 3-Oxodecanoyl-[acyl-carrier protein] + Acyl carrier protein + CO2  (cytosol)

21. 3-oxoacyl-[acyl-carrier-protein] reductase (n-C10:0), EC 2.3.1.86
   3-Oxodecanoyl-[acyl-carrier protein] + H+ + NADPH ⇌ (R)-3-Hydroxydecanoyl-[acyl-carrier protein] + NADP+  (cytosol)
   Genes: WP_007925226.1 or WP_007925770.1 or WP_007926283.1 or WP_007928675.1

22. Fatty-acid-CoA ligase (dodecanoate transport via vectoral Co-A coupling)
   ATP [cytosol] + CoA [cytosol] + Dodecanoate (n-C12:0) [periplasm] + H+ [periplasm] → AMP [cytosol] + Dodecanoyl-CoA (n-C12:0CoA) [cytosol] + H+ [cytosol] + Diphosphate [cytosol]
   Genes: WP_007925262.1 or WP_007928702.1 or WP_007928972.1

23. Fatty-acid-CoA thioesterase (dodecanoate), EC 3.1.2.2
   Dodecanoyl-CoA (n-C12:0CoA) + H2O → CoA + Dodecanoate (n-C12:0) + H+  (cytosol)
   Genes: WP_083853668.1

24. Fatty-acid-CoA ligase (tetradecanoate transport via vectoral Co-A coupling)
   ATP [cytosol] + CoA [cytosol] + H+ [periplasm] + Tetradecanoate (n-C14:0) [periplasm] → AMP [cytosol] + H+ [cytosol] + Diphosphate [cytosol] + Tetradecanoyl-CoA (n-C14:0CoA) [cytosol]
   Genes: WP_007925262.1 or WP_007928702.1 or WP_007928972.1

25. Fatty-acid-CoA thioesterase (tetradecanoate), EC 3.1.2.2
   H2O + Tetradecanoyl-CoA (n-C14:0CoA) → CoA + H+ + Tetradecanoate (n-C14:0)  (cytosol)
   Genes: WP_083853668.1

26. Fatty-acid-CoA ligase (tetradecenoate transport via vectoral Co-A coupling)
   ATP [cytosol] + CoA [cytosol] + H+ [periplasm] + Tetradecenoate (n-C14:1) [periplasm] → AMP [cytosol] + H+ [cytosol] + Diphosphate [cytosol] + Tetradecenoyl-CoA (n-C14:1CoA) [cytosol]
   Genes: WP_007925262.1 or WP_007928702.1 or WP_007928972.1

27. Fatty-acid-CoA thioesterase (tetradecenoate)
   H2O + Tetradecenoyl-CoA (n-C14:1CoA) → CoA + H+ + Tetradecenoate (n-C14:1)  (cytosol)
   Genes: WP_083853668.1

28. Fatty-acid-CoA ligase (hexadecanoate transport via vectoral Co-A coupling)
   ATP [cytosol] + CoA [cytosol] + H+ [periplasm] + Hexadecanoate (n-C16:0) [periplasm] → AMP [cytosol] + H+ [cytosol] + Palmitoyl-CoA (n-C16:0CoA) [cytosol] + Diphosphate [cytosol]
   Genes: WP_007925262.1 or WP_007928702.1 or WP_007928972.1

29. Fatty-acid-CoA thioesterase (hexadecanoate), EC 3.1.2.22
   H2O + Palmitoyl-CoA (n-C16:0CoA) → CoA + H+ + Hexadecanoate (n-C16:0)  (cytosol)
   Genes: WP_083853668.1

30. Fatty-acid-CoA ligase (hexadecenoate transport via vectoral Co-A coupling)
   ATP [cytosol] + CoA [cytosol] + H+ [periplasm] + Hexadecenoate (n-C16:1) [periplasm] → AMP [cytosol] + H+ [cytosol] + Hexadecenoyl-CoA (n-C16:1CoA) [cytosol] + Diphosphate [cytosol]
   Genes: WP_007925262.1 or WP_007928702.1 or WP_007928972.1

31. Fatty-acid-CoA thioesterase (hexadecenoate)
   H2O + Hexadecenoyl-CoA (n-C16:1CoA) → CoA + H+ + Hexadecenoate (n-C16:1)  (cytosol)
   Genes: WP_083853668.1

32. Fatty-acid-CoA ligase (octadecanoate transport via vectoral Co-A coupling)
   ATP [cytosol] + CoA [cytosol] + H+ [periplasm] + Octadecanoate (n-C18:0) [periplasm] → AMP [cytosol] + H+ [cytosol] + Diphosphate [cytosol] + Stearoyl-CoA (n-C18:0CoA) [cytosol]
   Genes: WP_007925262.1 or WP_007928702.1 or WP_007928972.1

33. Fatty-acid-CoA thioesterase (octadecanoate), EC 3.1.2.2
   H2O + Stearoyl-CoA (n-C18:0CoA) → CoA + H+ + Octadecanoate (n-C18:0)  (cytosol)
   Genes: WP_083853668.1

34. Fatty-acid-CoA ligase (octadecenoate transport via vectoral Co-A coupling)
   ATP [cytosol] + CoA [cytosol] + H+ [periplasm] + Octadecenoate (n-C18:1) [periplasm] → AMP [cytosol] + H+ [cytosol] + Octadecenoyl-CoA (n-C18:1CoA) [cytosol] + Diphosphate [cytosol]
   Genes: WP_007925262.1 or WP_007928702.1 or WP_007928972.1

35. Fatty-acid-CoA thioesterase (octadecenoate)
   H2O + Octadecenoyl-CoA (n-C18:1CoA) → CoA + H+ + Octadecenoate (n-C18:1)  (cytosol)
   Genes: WP_083853668.1

36. Fatty-acid-CoA ligase (hexanoate transport via vectoral Co-A coupling)
   ATP [cytosol] + CoA [cytosol] + H+ [periplasm] + Hexanoate (n-C6:0) [periplasm] → AMP [cytosol] + H+ [cytosol] + Hexanoyl-CoA (n-C6:0CoA) [cytosol] + Diphosphate [cytosol]
   Genes: WP_007925262.1 or WP_007928702.1 or WP_007928972.1

37. Fatty-acid-CoA thioesterase (hexanoate)
   H2O + Hexanoyl-CoA (n-C6:0CoA) → CoA + H+ + Hexanoate (n-C6:0)  (cytosol)
   Genes: WP_083853668.1

38. Fatty-acid-CoA ligase (octanoate transport via vectoral Co-A coupling)
   ATP [cytosol] + CoA [cytosol] + H+ [periplasm] + Octanoate (n-C8:0) [periplasm] → AMP [cytosol] + H+ [cytosol] + Octanoyl-CoA (n-C8:0CoA) [cytosol] + Diphosphate [cytosol]
   Genes: WP_007925262.1 or WP_007928702.1 or WP_007928972.1

39. Fatty-acid-CoA thioesterase (octanoate)
   H2O + Octanoyl-CoA (n-C8:0CoA) → CoA + H+ + Octanoate (n-C8:0)  (cytosol)
   Genes: WP_083853668.1

40. Glucosamine-1-phosphate N-acetyltransferase, EC 2.3.1.157
   Acetyl-CoA + D-Glucosamine 1-phosphate → N-Acetyl-D-glucosamine 1-phosphate + CoA + H+  (cytosol)
   Genes: WP_040880444.1

41. UDP-N-acetylglucosamine diphosphorylase, EC 2.7.7.23
   N-Acetyl-D-glucosamine 1-phosphate + H+ + UTP → Diphosphate + UDP-N-acetyl-D-glucosamine  (cytosol)
   Genes: WP_040880444.1

42. UDP-N-acetylglucosamine 1-carboxyvinyltransferase, EC 2.5.1.7
   Phosphoenolpyruvate + UDP-N-acetyl-D-glucosamine → Phosphate + UDP-N-acetyl-3-O-(1-carboxyvinyl)-D-glucosamine  (cytosol)
   Genes: WP_007925452.1

43. UDP-N-acetylenolpyruvoylglucosamine reductase, EC 1.3.1.98
   H+ + NADPH + UDP-N-acetyl-3-O-(1-carboxyvinyl)-D-glucosamine → NADP+ + UDP-N-acetylmuramate  (cytosol)
   Genes: WP_007928721.1

44. UDP-N-acetylmuramoyl-L-alanine synthetase, EC 6.3.2.8
   L-Alanine + ATP + UDP-N-acetylmuramate → ADP + H+ + Phosphate + UDP-N-acetylmuramoyl-L-alanine  (cytosol)
   Genes: WP_007925279.1

45. UDP-N-acetylmuramoyl-L-alanyl-D-glutamate synthetase, EC 6.3.2.9
   ATP + D-Glutamate + UDP-N-acetylmuramoyl-L-alanine → ADP + H+ + Phosphate + UDP-N-acetylmuramoyl-L-alanyl-D-glutamate  (cytosol)
   Genes: WP_007925289.1

46. UDP-N-acetylmuramoyl-L-alanyl-D-glutamyl-meso-2,6-diaminopimelate synthetase, EC 6.3.2.13
   Meso-2,6-Diaminoheptanedioate + ATP + UDP-N-acetylmuramoyl-L-alanyl-D-glutamate → ADP + H+ + Phosphate + UDP-N-acetylmuramoyl-L-alanyl-D-gamma-glutamyl-meso-2,6-diaminopimelate  (cytosol)
   Genes: WP_007925294.1 or WP_083853587.1

47. UTP-glucose-1-phosphate uridylyltransferase (irreversible), EC 2.7.7.9
   D-Glucose 1-phosphate + H+ + UTP → Diphosphate + UDPglucose  (cytosol)
   Genes: WP_040881091.1

48. UDPglucose 6-dehydrogenase, EC 1.1.1.22
   H2O + 2 NAD+ + UDPglucose → 3 H+ + 2 NADH + UDP-D-glucuronate  (cytosol)
   Genes: WP_040881209.1

49. Glutamine-fructose-6-phosphate transaminase, EC 2.6.1.16
   D-Fructose 6-phosphate + L-Glutamine → D-Glucosamine 6-phosphate + L-Glutamate  (cytosol)
   Genes: WP_040880438.1

50. Phosphoglucosamine mutase, EC 5.4.2.10
   D-Glucosamine 1-phosphate ⇌ D-Glucosamine 6-phosphate  (cytosol)

51. Glutamate racemase, EC 5.1.1.3
   D-Glutamate ⇌ L-Glutamate  (cytosol)
   Genes: WP_007928198.1

52. Mannose-1-phosphate guanylyltransferase (GDP), EC 2.7.7.22
   GDP + H+ + D-Mannose 1-phosphate → GDP-D-mannose + Phosphate  (cytosol)
   Genes: WP_007924495.1 or WP_007928362.1

53. GDP-mannose mannosyl hydrolase
   GDP-D-mannose + H2O → GDP + H+ + D-Mannose  (cytosol)

54. Myo-inositol 1-phosphatase, EC 3.1.3.25
   H2O + 1D-myo-Inositol 1-phosphate → Myo-Inositol + Phosphate  (cytosol)
   Genes: WP_007925477.1 or WP_083853669.1

55. Undecaprenyl-diphosphatase
   H2O + Undecaprenyl diphosphate → H+ + Phosphate + Undecaprenyl phosphate  (cytosol)
   Genes: WP_007926076.1

Genes: WP_007925226.1, WP_007925770.1, WP_007926283.1, WP_007928675.1, WP_007928816.1, WP_051988106.1, WP_083853668.1, WP_007925262.1, WP_007928702.1, WP_007928972.1, WP_040880444.1, WP_040881091.1, WP_040880438.1, WP_007928198.1, WP_007924495.1, WP_007928362.1, WP_007925477.1, WP_083853669.1, WP_007925294.1, WP_083853587.1, WP_007926596.1, WP_007925452.1, WP_007925280.1, WP_007925289.1, WP_007925279.1, WP_007928721.1, WP_007926076.1, WP_040881209.1, WP_007925293.1

Subsystem: Cell Envelope Biosynthesis